Organism: Solanum lycopersicum
Source: MapMan bin assignment (MapMan store resource 539)

Glutamine:fructose-6-phosphate amidotransferase (1):
LOC101258487

Glucosamine 6-phosphate (1):
Solyc09g009780

Mutase (1):
- LOC101260254 (phosphoacetylglucosamine mutase)

Pyrophosphorylase (1):
Solyc02g068530

MapMan bin: Carbohydrate metabolism > nucleotide sugar biosynthesis > UDP-N-acetylglucosamine biosynthesis > de novo biosynthesis
Identifier: 3.13.9.1
Parent bin: Carbohydrate metabolism > nucleotide sugar biosynthesis > UDP-N-acetylglucosamine biosynthesis
Child terms with annotated genes: Carbohydrate metabolism > nucleotide sugar biosynthesis > UDP-N-acetylglucosamine biosynthesis > de novo biosynthesis > glutamine:fructose-6-phosphate amidotransferase (1); Carbohydrate metabolism > nucleotide sugar biosynthesis > UDP-N-acetylglucosamine biosynthesis > de novo biosynthesis > glucosamine 6-phosphate N-acetyltransferase (1); Carbohydrate metabolism > nucleotide sugar biosynthesis > UDP-N-acetylglucosamine biosynthesis > de novo biosynthesis > N-acetylglucosamine-phosphate mutase (1); Carbohydrate metabolism > nucleotide sugar biosynthesis > UDP-N-acetylglucosamine biosynthesis > de novo biosynthesis > UDP-N-acetylglucosamine pyrophosphorylase (1)
